Pathway: Biotin metabolism - Deinococcus psychrotolerans
KEGG pathway dph00780
Organism: Deinococcus psychrotolerans (Prokaryotes > Bacteria > Deinococcota > Deinococcus)
Derived from the reference map by orthology, which does not show that the pathway is active here.
Class: Metabolism > Metabolism of cofactors and vitamins

Pimeloyl-ACP biosynthesis, BioC-BioH pathway, malonyl-ACP => pimeloyl-ACP (module M00572, partly present):
Step 1: Malonyl-[acyl-carrier protein] => Malonyl-[acp] methyl ester. Reaction R09543. No gene is listed for this step.
Step 2: Malonyl-[acp] methyl ester => 3-Ketoglutaryl-[acp] methyl ester. Malonyl-[acp] methyl ester + Malonyl-[acyl-carrier protein] <=> 3-Ketoglutaryl-[acp] methyl ester + CO2 + Acyl-carrier protein (R10115, EC 2.3.1.179). Catalysed by 3-oxoacyl-[acyl-carrier-protein] synthase II: fabF (EHF33_07905).
Step 3: 3-Ketoglutaryl-[acp] methyl ester => 3-Hydroxyglutaryl-[acp] methyl ester. 3-Ketoglutaryl-[acp] methyl ester + NADPH + H+ <=> 3-Hydroxyglutaryl-[acp] methyl ester + NADP+ (R10116, EC 1.1.1.100). Catalysed by 3-oxoacyl-[acyl-carrier protein] reductase: fabG (EHF33_07915), EHF33_11275, EHF33_15240, EHF33_17720, EHF33_18420.
Step 4: 3-Hydroxyglutaryl-[acp] methyl ester => Enoylglutaryl-[acp] methyl ester. 3-Hydroxyglutaryl-[acp] methyl ester <=> Enoylglutaryl-[acp] methyl ester + H2O (R10117, EC 4.2.1.59). Catalysed by 3-hydroxyacyl-[acyl-carrier-protein] dehydratase: fabZ (EHF33_06455).
Step 5: Enoylglutaryl-[acp] methyl ester => Glutaryl-[acp] methyl ester. Enoylglutaryl-[acp] methyl ester + NADPH + H+ <=> Glutaryl-[acp] methyl ester + NADP+ (R10118, EC 1.3.1.10). Catalysed by enoyl-[acyl-carrier protein] reductase I: EHF33_09820.
Step 6: Glutaryl-[acp] methyl ester => 3-Ketopimeloyl-[acp] methyl ester. Glutaryl-[acp] methyl ester + Malonyl-[acyl-carrier protein] <=> 3-Ketopimeloyl-[acp] methyl ester + CO2 + Acyl-carrier protein (R10119, EC 2.3.1.179). Catalysed by 3-oxoacyl-[acyl-carrier-protein] synthase II: fabF.
Step 7: 3-Ketopimeloyl-[acp] methyl ester => 3-Hydroxypimeloyl-[acp] methyl ester. 3-Ketopimeloyl-[acp] methyl ester + NADPH + H+ <=> 3-Hydroxypimeloyl-[acp] methyl ester + NADP+ (R10120, EC 1.1.1.100). Catalysed by 3-oxoacyl-[acyl-carrier protein] reductase: fabG, EHF33_11275, EHF33_15240, EHF33_17720, EHF33_18420.
Step 8: 3-Hydroxypimeloyl-[acp] methyl ester => Enoylpimeloyl-[acp] methyl ester. 3-Hydroxypimeloyl-[acp] methyl ester <=> Enoylpimeloyl-[acp] methyl ester + H2O (R10121, EC 4.2.1.59). Catalysed by 3-hydroxyacyl-[acyl-carrier-protein] dehydratase: fabZ.
Step 9: Enoylpimeloyl-[acp] methyl ester => Pimeloyl-[acyl-carrier protein] methyl ester. Enoylpimeloyl-[acp] methyl ester + NADPH + H+ <=> Pimeloyl-[acyl-carrier protein] methyl ester + NADP+ (R10122, EC 1.3.1.10). Catalysed by enoyl-[acyl-carrier protein] reductase I: EHF33_09820.
Step 10: Pimeloyl-[acyl-carrier protein] methyl ester => Pimeloyl-[acyl-carrier protein]. Reaction R09725. No gene is listed for this step.

Further reactions:
* Biotin => Biotinyl-5'-AMP. ATP + Biotin <=> Diphosphate + Biotinyl-5'-AMP (R01074, EC 6.3.4.15). Catalysed by BirA family transcriptional regulator, biotin operon repressor / biotin---[acetyl-CoA-carboxylase] ligase: EHF33_10280.
* Biotinyl-5'-AMP => Holo-[carboxylase]. Biotinyl-5'-AMP + Apo-[carboxylase] <=> AMP + Holo-[carboxylase] (R05145, EC 6.3.4.15). Catalysed by BirA family transcriptional regulator, biotin operon repressor / biotin---[acetyl-CoA-carboxylase] ligase: EHF33_10280.
